Organism: Anseongella ginsenosidimutans Gsoil 524, genome GCF_008033235.1 (Bacteroidota); 2 of 3 orthologous groups of one pathway present.

- LipA, Lipoate synthase (COG0320; EC 2.8.1.8): FRZ59_RS18300 (WP_132130356.1, 294 aa)
- LipB, Lipoate-protein ligase B (COG0321; EC 2.3.1.181): FRZ59_RS02365 (WP_132127472.1, 258 aa)
Not found in this genome: LplA (COG0095)

Pathway or system: Lipoate biosynthesis.
